Regulon: Pbr037414.1 targets
Species: Pyrus bretschneideri
Database: PlantRegMap
Method: promoter motif matches that lie in conserved elements or pass the FunTFBS conservation filter

Targets with a functional binding site (FunTFBS) (43):
Pbr008277.1, Pbr039616.1, Pbr002852.1, Pbr009419.1, Pbr029567.1, Pbr028976.1, Pbr022893.1, Pbr003605.1, Pbr041321.1, Pbr029931.1, Pbr027045.1, Pbr027366.1, Pbr037997.1, Pbr004166.1, Pbr039053.1, Pbr012113.1, Pbr004257.1, Pbr006726.1, Pbr020396.1, Pbr013250.1, Pbr037092.1, Pbr007970.1, Pbr018614.1, Pbr022500.1, Pbr002232.2,
Pbr027401.1, Pbr007063.1, Pbr042891.1, Pbr042388.1, Pbr006208.1, Pbr034826.1, Pbr023228.1, Pbr005452.1, Pbr040756.1, Pbr030372.1, Pbr004734.1, Pbr025819.1, Pbr006609.1, Pbr004891.1, Pbr027351.1, Pbr031273.1, Pbr028925.1, Pbr000608.1

Targets with a motif in a conserved element (105):
Pbr000036.1, Pbr000037.1, Pbr000091.1, Pbr000191.1, Pbr000282.1, Pbr000371.1, Pbr002811.1, Pbr003178.1, Pbr003809.1, Pbr003855.1, Pbr004256.2, Pbr004344.1, Pbr004411.1, Pbr005010.1, Pbr005350.1, Pbr005674.1, Pbr006125.1, Pbr006886.1, Pbr006954.1, Pbr007129.1, Pbr007765.2, Pbr007779.1, Pbr007793.1, Pbr008522.1, Pbr008856.1,
Pbr009835.1, Pbr010971.1, Pbr011405.1, Pbr012188.1, Pbr012436.1, Pbr012437.1, Pbr012564.1, Pbr012790.1, Pbr013530.1, Pbr013852.1, Pbr013926.2, Pbr013985.1, Pbr014576.1, Pbr014591.1, Pbr015377.1, Pbr015463.1, Pbr016318.1, Pbr016412.1, Pbr016586.1, Pbr017170.1, Pbr017537.1, Pbr018032.1, Pbr018366.1, Pbr018672.1, Pbr018834.1,
Pbr019639.1, Pbr019931.1, Pbr020201.1, Pbr020363.1, Pbr021974.1, Pbr022038.1, Pbr022871.1, Pbr023170.1, Pbr023223.2, Pbr023534.1, Pbr023914.1, Pbr024644.2, Pbr024952.1, Pbr025192.1, Pbr025196.1, Pbr025259.1, Pbr025484.1, Pbr026362.1, Pbr026975.1, Pbr027097.1, Pbr028007.1, Pbr028191.1, Pbr028908.1, Pbr029274.1, Pbr029847.1,
Pbr030410.1, Pbr030479.1, Pbr030487.1, Pbr031643.1, Pbr032349.1, Pbr033588.1, Pbr033686.1, Pbr034048.1, Pbr034222.1, Pbr034847.1, Pbr035370.1, Pbr035461.1, Pbr035659.1, Pbr036115.1, Pbr036253.1, Pbr036271.3, Pbr037616.1, Pbr038346.1, Pbr038702.1, Pbr038828.1, Pbr039137.1, Pbr039207.1, Pbr040392.1, Pbr040758.1, Pbr041056.1,
Pbr041963.1, Pbr042676.1, Pbr042711.1, Pbr042787.1, Pbr042875.1
